Organism: Pararcticibacter amylolyticus. Proteins placed by automatic annotation (unreviewed entries).

Sub-pathway: L-serine from 3-phospho-D-glycerate
Step 2 of 3: phosphoserine transaminase (EC 2.6.1.52). Genes: serC (DDR33_10675, A0A2U2PGG3)
  O-phospho-L-serine + 2-oxoglutarate = 3-phosphooxypyruvate + L-glutamate [RHEA:14329]
  4-(phosphooxy)-L-threonine + 2-oxoglutarate = (R)-3-hydroxy-2-oxo-4-phosphooxybutanoate + L-glutamate [RHEA:16573]

Pathway: L-serine biosynthesis (amino-acid biosynthesis) in Pararcticibacter amylolyticus.
